A KEGG organism pathway
Organism: Desulfovibrio piger (Prokaryotes > Bacteria > Thermodesulfobacteriota > Desulfovibrio)
The steps and any description are KEGG's general ones. This genome's genes are matched to them by orthology.
Only part of this genome's gene assignments is listed here.

[Reactions]
* alpha-D-Glucose => alpha-D-Glucose 6-phosphate. ATP + alpha-D-Glucose <=> ADP + alpha-D-Glucose 6-phosphate (R01786, EC 2.7.1.2). Catalysed by glucokinase: DESPIGER_0852.
* D-Fructose 1,6-bisphosphate <=> Glycerone phosphate + D-Glyceraldehyde 3-phosphate (R01068, EC 4.1.2.13). Catalysed by fructose-bisphosphate aldolase / 2-amino-3,7-dideoxy-D-threo-hept-6-ulosonate synthase: DESPIGER_2218.
* 3-Phospho-D-glyceroyl phosphate <=> 3-Phospho-D-glycerate. ATP + 3-Phospho-D-glycerate <=> ADP + 3-Phospho-D-glyceroyl phosphate (R01512, EC 2.7.2.3). Catalysed by phosphoglycerate kinase: DESPIGER_2342.
* Pyruvate <=> Acetyl-CoA. 2 Reduced ferredoxin + Acetyl-CoA + CO2 + 2 H+ <=> 2 Oxidized ferredoxin + Pyruvate + CoA (R01196, EC 1.2.7.1, 1.2.7.11). Catalysed by 2-oxoglutarate/2-oxoacid ferredoxin oxidoreductase subunit alpha: DESPIGER_1178; 2-oxoglutarate/2-oxoacid ferredoxin oxidoreductase subunit beta: DESPIGER_1179, DESPIGER_2061; pyruvate-ferredoxin/flavodoxin oxidoreductase: DESPIGER_2114.
* Enzyme N6-(dihydrolipoyl)lysine <=> Enzyme N6-(lipoyl)lysine. Enzyme N6-(dihydrolipoyl)lysine + NAD+ <=> Enzyme N6-(lipoyl)lysine + NADH + H+ (R07618, EC 1.8.1.4). Catalysed by dihydrolipoyl dehydrogenase: DESPIGER_0511.
* beta-D-Glucose => beta-D-Glucose 6-phosphate. ATP + beta-D-Glucose <=> ADP + beta-D-Glucose 6-phosphate (R01600, EC 2.7.1.2). Catalysed by glucokinase: DESPIGER_0852.

The pathway described above: Glycolysis / Gluconeogenesis - Desulfovibrio piger
KEGG pathway dpg00010
Class: Metabolism > Carbohydrate metabolism

[Modules complete in this genome]
* Glycolysis, core module involving three-carbon compounds (M00002)
* Glycolysis (Embden-Meyerhof pathway), glucose => pyruvate (M00001)
* Pyruvate oxidation, pyruvate => acetyl-CoA (M00307)
